Valine, leucine and isoleucine degradation in Caloranaerobacter azorensis H53214
Subsystem of Caloranaerobacter_azorensis_H53214_SEED_model (LuisSoares/MMinte), a genome-scale metabolic model of Caloranaerobacter azorensis H53214. It holds 14 reactions and 8 genes.
The model file names no subsystems; reactions are grouped by the subsystem or pathway that their identifiers have in BiGG, VMH, KEGG or MetaCyc, so a group may be only a fragment of its pathway.

- 2-Oxoglutarate + L-Isoleucine <=> L-Glutamate + 3MOP in the cytosol_0. L-Isoleucine:2-oxoglutarate aminotransferase (EC 2.6.1.42), encoded by RefSeq.1156417.3.AZTB01000024.CDS.20013.20849.rev.
- 2-Oxoglutarate + L-Valine <=> L-Glutamate + 3-Methyl-2-oxobutanoate in the cytosol_0. L-Valine:2-oxoglutarate aminotransferase (EC 2.6.1.42, 2.6.1.6), encoded by RefSeq.1156417.3.AZTB01000024.CDS.20013.20849.rev.
- 2-Oxoglutarate + L-Leucine <=> L-Glutamate + 4MOP in the cytosol_0. L-Leucine:2-oxoglutarate aminotransferase (EC 2.6.1.42, 2.6.1.6, 2.6.1.67), encoded by RefSeq.1156417.3.AZTB01000024.CDS.20013.20849.rev.
- TPP + H+ + 4MOP => CO2 + 3-Methyl-1-hydroxybutyl-TPP in the cytosol_0. rxn07432 (EC 1.2.4.4), encoded by RefSeq.1156417.3.AZTB01000011.CDS.35173.35760.fwd.
- Lipoamide + 3-Methyl-1-hydroxybutyl-TPP <=> TPP + S-(3-Methylbutanoyl)-dihydrolipoamide-E in the cytosol_0. rxn07433 (EC 1.2.4.4), encoded by RefSeq.1156417.3.AZTB01000011.CDS.35173.35760.fwd.
- Lipoamide + 2-Methyl-1-hydroxypropyl-TPP <=> TPP + S-(2-Methylpropionyl)-dihydrolipoamide in the cytosol_0. rxn07431 (EC 1.2.4.4), encoded by RefSeq.1156417.3.AZTB01000011.CDS.35173.35760.fwd.
- TPP + H+ + 3MOP => CO2 + 2-Methyl-1-hydroxybutyl-TPP in the cytosol_0. rxn07434 (EC 1.2.4.4), encoded by RefSeq.1156417.3.AZTB01000011.CDS.35173.35760.fwd.
- Lipoamide + 2-Methyl-1-hydroxybutyl-TPP <=> TPP + S-(2-Methylbutanoyl)-dihydrolipoamide-E in the cytosol_0. rxn07435 (EC 1.2.4.4), encoded by RefSeq.1156417.3.AZTB01000011.CDS.35173.35760.fwd.
- TPP + H+ + 3-Methyl-2-oxobutanoate => CO2 + 2-Methyl-1-hydroxypropyl-TPP in the cytosol_0. rxn07430 (EC 1.2.4.4), encoded by RefSeq.1156417.3.AZTB01000011.CDS.35173.35760.fwd.
- S-(2-Methylbutanoyl)-dihydrolipoamide-E + CoA => 2-Methylbutyryl-CoA + Dihydrolipoamide in the cytosol_0. S 2 methylbutanoyl CoA enzyme N6 dihydrolipoyllysine S 2 methylbutanoyltransferase (EC 2.3.1.168), encoded by unknown gene.
- S-(3-Methylbutanoyl)-dihydrolipoamide-E + CoA => Dihydrolipoamide + Isovaleryl-CoA in the cytosol_0. 3 methylbutanoyl CoA enzyme N6 dihydrolipoyllysine S 3 methylbutanoyltransferase (EC 2.3.1.168), encoded by unknown gene.
- L-methylmalonyl-CoA <=> D-methylmalonyl-CoA in the cytosol_0. Methylmalonyl CoA epimerase (EC 5.1.99.1), encoded by fig|1156417.3.peg.1017 or RefSeq.1156417.3.AZTB01000019.CDS.11938.12339.rev.
- L-methylmalonyl-CoA <=> Succinyl-CoA in the cytosol_0. Methylmalonyl CoA CoA carbonylmutase (EC 5.4.99.2), encoded by RefSeq.1156417.3.AZTB01000019.CDS.13773.15452.rev or RefSeq.1156417.3.AZTB01000019.CDS.13311.13712.rev or fig|1156417.3.peg.1020.
- Acetyl-CoA + Propionyl-CoA <=> CoA + 2-Methylacetoacetyl-CoA in the cytosol_0. acetyl CoA propanoyl CoA 2 C acetyltransferase (EC 2.3.1.16, 2.3.1.9), encoded by fig|1156417.3.peg.926.